1-deoxy-D-xylulose 5-phosphate biosynthesis in Hyphomonas hirschiana VP5

Class: Metabolic intermediate biosynthesis. Proteins placed by automatic annotation (unreviewed entries).

Sub-pathway: 1-deoxy-D-xylulose 5-phosphate from D-glyceraldehyde 3-phosphate and pyruvate
Step 1 of 1: 1-deoxy-D-xylulose-5-phosphate synthase (EC 2.2.1.7). Genes: dxs (HHI_07352, A0A059FX51)
  D-glyceraldehyde 3-phosphate + pyruvate + H(+) = 1-deoxy-D-xylulose 5-phosphate + CO2 [RHEA:12605]
